One subsystem of EMBL GEMs Streptococcus ictaluri 707 05, a genome-scale metabolic model of Streptococcus ictaluri 707 05: 21 reactions and 9 genes.
The model file names no subsystems; reactions are grouped by the subsystem or pathway that their identifiers have in BiGG, VMH, KEGG or MetaCyc, so a group may be only a fragment of its pathway.

1. Cadmium (+2) transport in via permease (no H+)
   Cadmium [periplasm] → Cadmium [cytosol]
   Genes: WP_008090530.1

2. Chloride transport out via proton antiport (2:1) (periplasm)
   H+ [cytosol] + 2 Chloride [periplasm] → 2 Chloride [cytosol] + H+ [periplasm]
   Genes: WP_008087451.1 or WP_008089002.1 or WP_050897408.1

3. Cobalt transport in via permease (no H+)
   Co2+ [periplasm] → Co2+ [cytosol]
   Genes: WP_008090530.1

4. Iron (+2) transport in via permease (no H+)
   Fe2+ [periplasm] → Fe2+ [cytosol]
   Genes: WP_008090530.1

5. Fe-enterobactin transport via ABC system (periplasm), EC 3.6.3.34
   ATP [cytosol] + H2O [cytosol] + Fe-enterobactin [periplasm] → ADP [cytosol] + Fe-enterobactin [cytosol] + H+ [cytosol] + Phosphate [cytosol]

6. Fe-enterobactin reduction (Fe(III)-unloading)
   2 Fe-enterobactin + Reduced riboflavin → 2 Enterochelin + 2 Fe2+ + 2 H+ + Riboflavin  (cytosol)

7. Enterochelin transport (secretion periplasm)
   Enterochelin [periplasm] + H+ [periplasm] → H+ [cytosol] + Enterochelin [extracellular space]

8. Potassium transport in via proton symport (periplasm)
   H+ [periplasm] + Potassium [periplasm] → H+ [cytosol] + Potassium [cytosol]
   Genes: WP_008090528.1

9. Magnesium (Mg+2) ABC transporter (ubtake, periplasm), EC 3.6.3.2
   ATP [cytosol] + H2O [cytosol] + Magnesium [periplasm] → ADP [cytosol] + H+ [cytosol] + Magnesium [cytosol] + Phosphate [cytosol]
   Genes: WP_008087023.1 or WP_008087456.1

10. Manganese transport in via permease (no H+)
   Mn2+ [periplasm] → Mn2+ [cytosol]
   Genes: WP_008090530.1

11. Sodium proton antiporter (H:NA is 1.5) (periplasm)
   2 Sodium [cytosol] + 3 H+ [periplasm] → 3 H+ [cytosol] + 2 Sodium [periplasm]

12. Ammonia reversible transport (periplasm)
   Ammonium [periplasm] ⇌ Ammonium [cytosol]
   Genes: WP_008088182.1 (can also be spontaneous)

13. Salmochelin S4 Fe III transport via ABC system periplasm
   ATP [cytosol] + H2O [cytosol] + Salmochelin-S4-Fe-III [periplasm] → ADP [cytosol] + H+ [cytosol] + Phosphate [cytosol] + Salmochelin-S4-Fe-III [cytosol]

14. Salmochelin S4 Fe III reduction Fe III unloading
   Reduced riboflavin + 2 Salmochelin-S4-Fe-III → 2 Fe2+ + 2 H+ + Riboflavin + 2 Salmochelin-S4  (cytosol)

15. Salmochelin S4 transport secretion periplasm
   H+ [periplasm] + Salmochelin-S4 [periplasm] → H+ [cytosol] + Salmochelin-S4 [extracellular space]

16. Copper (Cu+2) ABC transporter (periplasm), EC 3.6.3.4
   ATP [cytosol] + Cu2+ [cytosol] + H2O [cytosol] → ADP [cytosol] + H+ [cytosol] + Phosphate [cytosol] + Cu2+ [periplasm]
   Genes: WP_008089918.1

17. Copper transport in via permease (no H+)
   Cu2+ [periplasm] → Cu2+ [cytosol]
   Genes: WP_008090530.1

18. Nickle (Ni+2) transport out via proton antiport (periplasm)
   Nickel [cytosol] + H+ [periplasm] → H+ [cytosol] + Nickel [periplasm]

19. Nickel transport via ABC system (uptake, periplasm), EC 3.6.3.24
   ATP [cytosol] + H2O [cytosol] + Nickel [periplasm] → ADP [cytosol] + H+ [cytosol] + Nickel [cytosol] + Phosphate [cytosol]
   Genes: WP_008087023.1

20. Zinc (Zn+2) transport out via proton antiport (periplasm)
   Zinc [cytosol] + H+ [periplasm] → H+ [cytosol] + Zinc [periplasm]

21. Zinc transport in via permease (no H+)
   Zinc [periplasm] → Zinc [cytosol]
   Genes: WP_008090530.1

Subsystem: Inorganic Ion Transport and Metabolism